A KEGG organism pathway
Organism: Cuculus canorus (common cuckoo) (Eukaryotes > Animals > Birds > other Neoaves)
Genes are placed on KEGG's reference pathway by orthology. The organism may not use every step.
Only part of this genome's gene assignments is listed here.

## Reactions
* Riboflavin => FMN. ATP + Riboflavin <=> ADP + FMN (R00549, EC 2.7.1.26). Catalysed by riboflavin kinase: RFK (104058412).
* FMN => FAD. ATP + FMN <=> Diphosphate + FAD (R00161, EC 2.7.7.2). Catalysed by FAD synthetase: FLAD1 (104065071).
* FMN => Riboflavin. FMN + H2O <=> Riboflavin + Orthophosphate (R00548, EC 3.1.3.2). Catalysed by tartrate-resistant acid phosphatase type 5: ACP5 (104063668); low molecular weight phosphotyrosine protein phosphatase: ACP1 (104066986); lysosomal acid phosphatase: ACP2 (104067302).
* FAD => FMN. FAD + H2O <=> AMP + FMN (R00160, EC 3.6.1.9). Catalysed by ectonucleotide pyrophosphatase/phosphodiesterase family member 1/3: ENPP3 (104062588), ENPP1 (104062590).

The pathway described above: Riboflavin metabolism - Cuculus canorus (common cuckoo)
KEGG pathway cuca00740
Class: Metabolism > Metabolism of cofactors and vitamins
